DTTP biosynthesis in Bifidobacterium samirii

Class: Pyrimidine metabolism. Proteins placed by automatic annotation (unreviewed entries).

Member: thymidylate synthase (EC 2.1.1.45). Genes: thyA (D2E24_0135, A0A430FX31)
  dUMP + (6R)-5,10-methylene-5,6,7,8-tetrahydrofolate = 7,8-dihydrofolate + dTMP [RHEA:12104]
